Organism: Streptomyces rubrolavendulae. Proteins placed by automatic annotation (unreviewed entries).

Member: coproporphyrinogen III oxidase (coproporphyrin-forming) (EC 1.3.3.15). Genes: hemY_1 (A4G23_04650, A0A1D8G8I3)
  coproporphyrinogen III + 3 O2 = coproporphyrin III + 3 H2O2 [RHEA:43436]
Member: coproporphyrin ferrochelatase (EC 4.99.1.9). Genes: hemH (A4G23_04351, A0A1D8G7Q2)
  Fe-coproporphyrin III + 2 H(+) = coproporphyrin III + Fe(2+) [RHEA:49572]

Pathway: protoheme biosynthesis (porphyrin-containing compound metabolism) in Streptomyces rubrolavendulae.
